MSL3: predicted functional interactions
Reactome functional interaction network. Organism: Homo sapiens.

- MSL3 has a predicted functional interaction (classifier score) with ASF1A (0.93), ASH2L (0.92), BRPF1 (0.92), CBX8 (0.89), DYRK1B (0.91), ING3 (0.92), ING5 (0.92), KAT2A (0.92), KMT2E (0.89), MRGBP (0.92), PBRM1 (0.90), SAP30L (0.92), SRCAP (0.92), SUDS3 (0.92), TADA2A (0.92), TADA2B (0.92), TAF10 (0.92), TAF1L (0.92), TRRAP (0.92), WDR5 (0.92), YEATS4 (0.92).